Purine nucleoside salvage in Methanotorris igneus Kol 5

Class: Purine metabolism. Proteins placed by automatic annotation (unreviewed entries).

Member: S-methyl-5'-thioinosine phosphorylase (EC 2.4.2.44). Genes: Metig_1789 (F6BCB5)
  S-methyl-5'-thioinosine + phosphate = 5-(methylsulfanyl)-alpha-D-ribose 1-phosphate + hypoxanthine [RHEA:30643]
